(R)-pantothenate biosynthesis in Maribacter stanieri

Class: Cofactor biosynthesis. Proteins placed by automatic annotation (unreviewed entries).

Sub-pathway: (R)-pantoate from 3-methyl-2-oxobutanoate
Step 1 of 2: 3-methyl-2-oxobutanoate hydroxymethyltransferase (EC 2.1.2.11). Genes: panB (SAMN04488010_2292, A0A1I6J667)
  (6R)-5,10-methylene-5,6,7,8-tetrahydrofolate + 3-methyl-2-oxobutanoate + H2O = 2-dehydropantoate + (6S)-5,6,7,8-tetrahydrofolate [RHEA:11824]

Sub-pathway: beta-alanine from L-aspartate
Step 1 of 1: aspartate 1-decarboxylase (EC 4.1.1.11). Genes: panD (SAMN04488010_0449, A0A1I6HJR1)
  L-aspartate + H(+) = beta-alanine + CO2 [RHEA:19497]

Sub-pathway: (R)-pantothenate from (R)-pantoate and beta-alanine
Step 1 of 1: pantoate--beta-alanine ligase (AMP-forming) (EC 6.3.2.1). Genes: panC (SAMN04488010_0448, A0A1I6HJK3)
  (R)-pantoate + beta-alanine + ATP = (R)-pantothenate + AMP + diphosphate + H(+) [RHEA:10912]
